MapMan bin: Protein translocation > nucleus > nucleocytoplasmic transport > nuclear pore complex (NPC) > outer ring > scaffold nucleoporin (NUP107)
Species: Panicum hallii
Database: MapMan bin assignment (PLAZA 5.0)
Identifier: 23.5.1.1.1.2
Parent bin: Protein translocation > nucleus > nucleocytoplasmic transport > nuclear pore complex (NPC) > outer ring

Genes assigned to this bin (1):
- Pahal.8G246000
